UMP biosynthesis via de novo pathway in Frondihabitans australicus

Class: Pyrimidine metabolism. Proteins placed by automatic annotation (unreviewed entries).

Sub-pathway: (S)-dihydroorotate from bicarbonate
Step 1 of 3: carbamoyl-phosphate synthase (glutamine-hydrolyzing) (EC 6.3.5.5); glutaminase (EC 3.5.1.2). Genes: carA (C8E83_1214, A0A495IF45)
  hydrogencarbonate + L-glutamine + 2 ATP + H2O = carbamoyl phosphate + L-glutamate + 2 ADP + phosphate + 2 H(+) [RHEA:18633]
  L-glutamine + H2O = L-glutamate + NH4(+) [RHEA:15889]
Step 1 of 3: carbamoyl-phosphate synthase (glutamine-hydrolyzing) (EC 6.3.5.5); carbamoyl-phosphate synthase (ammonia) (EC 6.3.4.16). Genes: carB (C8E83_1215, A0A495IEA5)
  hydrogencarbonate + L-glutamine + 2 ATP + H2O = carbamoyl phosphate + L-glutamate + 2 ADP + phosphate + 2 H(+) [RHEA:18633]
  hydrogencarbonate + NH4(+) + 2 ATP = carbamoyl phosphate + 2 ADP + phosphate + 2 H(+) [RHEA:18029]
Step 2 of 3: aspartate carbamoyltransferase (EC 2.1.3.2). Genes: pyrB (C8E83_1211, A0A495IFX0)
  carbamoyl phosphate + L-aspartate = N-carbamoyl-L-aspartate + phosphate + H(+) [RHEA:20013]
Step 3 of 3: dihydroorotase (EC 3.5.2.3). Genes: pyrC (C8E83_1212, A0A495IGA8)
  (S)-dihydroorotate + H2O = N-carbamoyl-L-aspartate + H(+) [RHEA:24296]

Sub-pathway: orotate from (S)-dihydroorotate (quinone route)
Step 1 of 1: dihydroorotate dehydrogenase (quinone) (EC 1.3.5.2). Genes: pyrD (C8E83_1402, A0A495IE62)
  (S)-dihydroorotate + a quinone = orotate + a quinol [RHEA:30187]

Sub-pathway: UMP from orotate
Step 1 of 2: orotate phosphoribosyltransferase (EC 2.4.2.10). Genes: pyrE (C8E83_3305, A0A495IK81)
  orotidine 5'-phosphate + diphosphate = orotate + 5-phospho-alpha-D-ribose 1-diphosphate [RHEA:10380]
Step 2 of 2: orotidine-5'-phosphate decarboxylase (EC 4.1.1.23). Genes: C8E83_1216 (A0A495IEP4)
  orotidine 5'-phosphate + H(+) = UMP + CO2 [RHEA:11596]
